L-threonine biosynthesis in Enterococcus phoeniculicola ATCC BAA-412

Class: Amino-acid biosynthesis. Proteins placed by automatic annotation (unreviewed entries).

Sub-pathway: L-threonine from L-aspartate
Step 1 of 5: aspartate kinase (EC 2.7.2.4). Genes: UC3_00298 (R3WMQ3)
  L-aspartate + ATP = 4-phospho-L-aspartate + ADP [RHEA:23776]
Step 2 of 5: aspartate-semialdehyde dehydrogenase (EC 1.2.1.11). Genes: asd (UC3_01738, R3TSH8)
  L-aspartate 4-semialdehyde + phosphate + NADP(+) = 4-phospho-L-aspartate + NADPH + H(+) [RHEA:24284]
Step 3 of 5: homoserine dehydrogenase (EC 1.1.1.3). Genes: UC3_02471 (R3TM68)
  L-homoserine + NADP(+) = L-aspartate 4-semialdehyde + NADPH + H(+) [RHEA:15761]
Step 4 of 5: homoserine kinase (EC 2.7.1.39). Genes: thrB (UC3_02469, R3W3R4)
  L-homoserine + ATP = O-phospho-L-homoserine + ADP + H(+) [RHEA:13985]
Step 5 of 5: threonine synthase (EC 4.2.3.1). Genes: UC3_02470 (R3W373)
  O-phospho-L-homoserine + H2O = L-threonine + phosphate [RHEA:10840]
